Various types of N-glycan biosynthesis - Pieris brassicae (large cabbage white)
KEGG pathway pbx00513
Organism: Pieris brassicae (large cabbage white) (Eukaryotes > Animals > Insects > Lepidoptera)
Derived from the reference map by orthology, which does not show that the pathway is active here.
Class: Metabolism > Glycan biosynthesis and metabolism

[Reactions]
* (Glc)3 (GlcNAc)2 (Man)9 (PP-Dol)1 + Protein asparagine => Dolichyl diphosphate + (Glc)3 (GlcNAc)2 (Man)9 (Asn)1. Protein asparagine + G00008 <=> Dolichyl diphosphate + G00009 (R05976, EC 2.4.99.18). Catalysed by dolichyl-diphosphooligosaccharide---protein glycosyltransferase subunit 4: 123716413; dolichyl-diphosphooligosaccharide---protein glycosyltransferase: Stt3A (123707921), Stt3B (123718187); dolichyl-diphosphooligosaccharide---protein glycosyltransferase subunit 1 (ribophorin I): 123714583; dolichyl-diphosphooligosaccharide---protein glycosyltransferase subunit DAD1/OST2: Dad1 (123716026); dolichyl-diphosphooligosaccharide---protein glycosyltransferase subunit DDOST/WBP1: Ost48 (123708917); dolichyl-diphosphooligosaccharide---protein glycosyltransferase subunit MAGT1/TUSC3: Ostgamma (123711099); oligosaccharyltransferase complex subunit OSTC: 123708924; transmembrane protein 258: kud (123709007); dolichyl-diphosphooligosaccharide--protein glycosyltransferase subunit KCP2: 123716688.
* (GlcNAc)2 (Man)9 (Asn)1 => (GlcNAc)2 (Man)8 (Asn)1. H2O + G00011 <=> D-Mannose + G10694 (R06722, EC 3.2.1.209). Catalysed by endoplasmic reticulum Man9GlcNAc2 1,2-alpha-mannosidase: alpha-Man-Ib (123718588).
* (GlcNAc)2 (Man)8 (Asn)1 => (GlcNAc)2 (Man)5 (Asn)1. G10694 + 3 H2O <=> G00012 + 3 D-Mannose (R12479, EC 3.2.1.113). Catalysed by mannosyl-oligosaccharide alpha-1,2-mannosidase: 123706952.
* (GlcNAc)2 (Man)5 (Asn)1 => (GlcNAc)3 (Man)5 (Asn)1. UDP-N-acetyl-D-glucosamine + G00012 <=> UDP + G00013 (R05983, EC 2.4.1.101). Catalysed by alpha-1,3-mannosyl-glycoprotein beta-1,2-N-acetylglucosaminyltransferase: gly (123717370).
* (GlcNAc)3 (Man)5 (Asn)1 => (GlcNAc)3 (Man)3 (Asn)1. G00013 + 2 H2O <=> G00014 + 2 alpha-D-Mannose (R05984, EC 3.2.1.114). Catalysed by alpha-mannosidase II: alpha-Man-IIa (123716701).
* (GlcNAc)3 (Man)3 (Asn)1 => (GlcNAc)4 (Man)3 (Asn)1. UDP-N-acetyl-D-glucosamine + G00014 <=> UDP + G00015 (R05985, EC 2.4.1.143). Catalysed by alpha-1,6-mannosyl-glycoprotein beta-1,2-N-acetylglucosaminyltransferase: Mgat2 (123714890).
* (GlcNAc)4 (Man)3 (Asn)1 => Core fucose. GDP-L-fucose + G00015 <=> GDP + Core fucose (R05988, EC 2.4.1.68). Catalysed by glycoprotein 6-alpha-L-fucosyltransferase: FucT6 (123716398).
* (GlcNAc)4 (Man)3 (Xyl)1 (Asn)1 => (GlcNAc)4 (LFuc)1 (Man)3 (Xyl)1 (Asn)1. GDP-L-fucose + G00179 <=> GDP + G13056 (R09318, EC 2.4.1.214). Catalysed by glycoprotein 3-alpha-L-fucosyltransferase: FucTA (123712068).
* (GlcNAc)3 (Man)3 (Asn)1 => (GlcNAc)3 (LFuc)1 (Man)3 (Asn)1. GDP-L-fucose + G00014 <=> GDP + G10770 (R09319, EC 2.4.1.68). Catalysed by glycoprotein 6-alpha-L-fucosyltransferase: FucT6.
* (Gal)1 (GlcNAc)3 (LFuc)1 (Man)3 (Asn)1 => (Gal)1 (GlcNAc)2 (LFuc)1 (Man)3 (Asn)1. G13057 + H2O <=> N-Acetyl-D-glucosamine + G13058 (R09323, EC 3.2.1.52). Catalysed by hexosaminidase: 123708658.
* (Gal)1 (GlcNAc)2 (LFuc)1 (Man)3 (Asn)1 => (Gal)1 (GlcNAc)2 (LFuc)2 (Man)3 (Asn)1. GDP-L-fucose + G13058 <=> GDP + G13059 (R09324, EC 2.4.1.-). Catalysed by alpha-1,3-fucosyltransferase: 123712255.
* (GlcNAc)3 (LFuc)1 (Man)3 (Asn)1 => (GlcNAc)3 (LFuc)2 (Man)3. GDP-L-fucose + G10770 <=> GDP + G05477 (R11318, EC 2.4.1.214). Catalysed by glycoprotein 3-alpha-L-fucosyltransferase: FucTA.
* (GlcNAc)3 (LFuc)2 (Man)3 => (GlcNAc)2 (LFuc)2 (Man)3 (Asn)1. G05477 + H2O <=> G10920 + N-Acetyl-D-glucosamine (R11317, EC 3.2.1.52). Catalysed by beta-hexosaminidase Fdl: FDL (123715898), 123716594.
* UDP-N-acetyl-D-glucosamine + N-Acetyl-D-glucosaminyldiphosphodolichol <=> UDP + N,N'-Chitobiosyldiphosphodolichol (R05970, EC 2.4.1.141). Catalysed by beta-1,4-N-acetylglucosaminyltransferase: Alg14 (123708747).
* GDP-D-mannose + N,N'-Chitobiosyldiphosphodolichol <=> GDP + G00003 (R05972, EC 2.4.1.142). Catalysed by beta-1,4-mannosyltransferase: Alg1 (123715481).
* GDP-D-mannose + G00003 <=> GDP + G00004 (R05973, EC 2.4.1.132). Catalysed by alpha-1,3/alpha-1,6-mannosyltransferase: Alg2 (123713541).
* G00005 + GDP-D-mannose <=> G10526 + GDP (R06127, EC 2.4.1.131). Catalysed by alpha-1,2-mannosyltransferase: Alg11 (123711838).
* G10526 + GDP-D-mannose <=> G00006 + GDP (R06128, EC 2.4.1.131). Catalysed by alpha-1,2-mannosyltransferase: Alg11.
* GDP-D-mannose + G00004 <=> GDP + G00005 (R06238, EC 2.4.1.257). Catalysed by alpha-1,3/alpha-1,6-mannosyltransferase: Alg2.
* Dolichyl phosphate D-mannose + G00006 <=> Dolichyl phosphate + G10595 (R06258, EC 2.4.1.258). Catalysed by alpha-1,3-mannosyltransferase: Alg3 (123717868).
* Dolichyl phosphate D-mannose + G10596 <=> Dolichyl phosphate + G10597 (R06260, EC 2.4.1.260). Catalysed by alpha-1,6-mannosyltransferase: Alg12 (123716345).
* Dolichyl phosphate D-mannose + G10597 <=> Dolichyl phosphate + G00007 (R06261, EC 2.4.1.261). Catalysed by alpha-1,2-mannosyltransferase: Alg9 (123708369).

[Interactions and regulation (reference wiring, genes placed by orthology)]
* alpha-Man-Ib is linked to 123706952 [MAN1A_C] (relation type not given).
* 123706952 [MAN1A_C] is linked to gly (relation type not given).
* gly is linked to alpha-Man-IIa (relation type not given).
* alpha-Man-IIa is linked to Mgat2 (relation type not given).
* FucTA is linked to Hexo2 group (Hexo2, Hexo1, 123716128 [HEXA_B], 123716129 [HEXA_B], 123716130 [HEXA_B]) (relation type not given).

[Other genes on the map]
* Hexo2 (123711825): chitooligosaccharidolytic beta-N-acetylglucosaminidase [K12373; EC 3.2.1.52]
* 123716128: beta-hexosaminidase subunit alpha-like isoform X1 [K12373; EC 3.2.1.52]
* 123716129: beta-hexosaminidase subunit beta-like isoform X1 [K12373; EC 3.2.1.52]
* 123716130: beta-hexosaminidase subunit beta-like [K12373; EC 3.2.1.52]
* Hexo1 (123720031): chitooligosaccharidolytic beta-N-acetylglucosaminidase [K12373; EC 3.2.1.52]
